Methylglyoxal degradation in Escherichia coli S88

Class: Secondary metabolite metabolism. Proteins placed by automatic annotation (unreviewed entries).

Sub-pathway: (R)-lactate from methylglyoxal
Step 1 of 2: lactoylglutathione lyase (EC 4.4.1.5). Genes: gloA (ECS88_1700, B7MA05)
  (R)-S-lactoylglutathione = methylglyoxal + glutathione [RHEA:19069]
